A KEGG organism pathway
Organism: Malaciobacter marinus (Prokaryotes > Bacteria > Campylobacterota > Malaciobacter)
Projected from a reference pathway through KEGG orthologs, so not all of it need apply to this organism.

Reaction sequence 1:
(1) Pyruvate + Thiamin diphosphate => 2-(alpha-Hydroxyethyl)thiamine diphosphate. Pyruvate + Thiamin diphosphate <=> 2-(alpha-Hydroxyethyl)thiamine diphosphate + CO2 (R00014, EC 1.2.4.1). Catalysed by pyruvate dehydrogenase E1 component: aceE (AMRN_1749).
(2) 2-(alpha-Hydroxyethyl)thiamine diphosphate + Enzyme N6-(lipoyl)lysine <=> [Dihydrolipoyllysine-residue acetyltransferase] S-acetyldihydrolipoyllysine + Thiamin diphosphate (R03270, EC 1.2.4.1). Catalysed by pyruvate dehydrogenase E1 component: aceE.
(3) [Dihydrolipoyllysine-residue acetyltransferase] S-acetyldihydrolipoyllysine <=> Acetyl-CoA + Enzyme N6-(dihydrolipoyl)lysine. Acetyl-CoA + Enzyme N6-(dihydrolipoyl)lysine <=> CoA + [Dihydrolipoyllysine-residue acetyltransferase] S-acetyldihydrolipoyllysine (R02569, EC 2.3.1.12). Catalysed by pyruvate dehydrogenase E2 component (dihydrolipoyllysine-residue acetyltransferase): aceF (AMRN_1748).
* Alternative to steps 1-3: Pyruvate => Acetyl-CoA. Pyruvate + CoA + NAD+ <=> Acetyl-CoA + CO2 + NADH + H+ (R00209, EC 1.2.1.104). Catalysed by pyruvate dehydrogenase E1 component: aceE; dihydrolipoyl dehydrogenase: lpdA (AMRN_1747); pyruvate dehydrogenase E2 component (dihydrolipoyllysine-residue acetyltransferase): aceF. Alternatively: 2 Reduced ferredoxin + Acetyl-CoA + CO2 + 2 H+ <=> 2 Oxidized ferredoxin + Pyruvate + CoA (R01196, EC 1.2.7.1, 1.2.7.11). Catalysed by 2-oxoglutarate/2-oxoacid ferredoxin oxidoreductase subunit alpha: oorA (AMRN_1830); 2-oxoglutarate/2-oxoacid ferredoxin oxidoreductase subunit beta: oorB (AMRN_1831); pyruvate-ferredoxin/flavodoxin oxidoreductase: por (AMRN_0211). Alternatively: Pyruvate + CoA + Oxidized flavodoxin <=> Acetyl-CoA + CO2 + Reduced flavodoxin (R10866, EC 1.2.8.1). Catalysed by pyruvate-ferredoxin/flavodoxin oxidoreductase: por.
(4) Enzyme N6-(dihydrolipoyl)lysine <=> Enzyme N6-(lipoyl)lysine. Enzyme N6-(dihydrolipoyl)lysine + NAD+ <=> Enzyme N6-(lipoyl)lysine + NADH + H+ (R07618, EC 1.8.1.4). Catalysed by dihydrolipoyl dehydrogenase: lpdA.

Reaction sequence 2:
(1) Acetyl-CoA <=> Acetyl phosphate. Acetyl-CoA + Orthophosphate <=> CoA + Acetyl phosphate (R00230, EC 2.3.1.8). Catalysed by phosphate acetyltransferase: pta (AMRN_0626).
(2) Acetyl phosphate <=> Acetate. ATP + Acetate <=> ADP + Acetyl phosphate (R00315, EC 2.7.2.1). Catalysed by acetate kinase: ackA1 (AMRN_0625), ackA2 (AMRN_0627).

Further reactions:
* (S)-Malate <=> Pyruvate + CO2. (S)-Malate + NADP+ <=> Pyruvate + CO2 + NADPH + H+ (R00216, EC 1.1.1.40). Catalysed by malate dehydrogenase (oxaloacetate-decarboxylating)(NADP+): maeA (AMRN_1523).
* Oxaloacetate <=> (S)-Malate. (S)-Malate + NAD+ <=> Oxaloacetate + NADH + H+ (R00342, EC 1.1.1.37). Catalysed by malate dehydrogenase: mdh (AMRN_1752).
* Phosphoenolpyruvate => Pyruvate. ATP + Pyruvate <=> ADP + Phosphoenolpyruvate (R00200, EC 2.7.1.40). Catalysed by pyruvate kinase: pykF (AMRN_2465).
* Acetate <=> Acetyl adenylate. ATP + Acetate <=> Diphosphate + Acetyl adenylate (R00316, EC 6.2.1.1). Catalysed by acetyl-CoA synthetase: AMRN_1289.
* Acetyl adenylate <=> Acetyl-CoA. Acetyl adenylate + CoA <=> AMP + Acetyl-CoA (R00236, EC 6.2.1.1). Catalysed by acetyl-CoA synthetase: AMRN_1289.
* Pyruvate => Oxaloacetate. ATP + Pyruvate + HCO3- <=> ADP + Orthophosphate + Oxaloacetate (R00344, EC 6.4.1.1). Catalysed by pyruvate carboxylase subunit A: pycA (AMRN_1058); pyruvate carboxylase subunit B: oadA (AMRN_1364).
* Pyruvate => Acetate. Pyruvate + Ubiquinone + H2O <=> Acetate + Ubiquinol + CO2 (R03145, EC 1.2.5.1). Catalysed by pyruvate dehydrogenase (quinone): AMRN_2091.
* Acetyl-CoA => Malonyl-CoA. ATP + Acetyl-CoA + HCO3- <=> ADP + Orthophosphate + Malonyl-CoA (R00742, EC 6.4.1.2). Catalysed by acetyl-CoA carboxylase, biotin carboxylase subunit: accC (AMRN_0065); acetyl-CoA carboxylase carboxyl transferase subunit alpha: accA (AMRN_0379); acetyl-CoA carboxylase carboxyl transferase subunit beta: accD (AMRN_0582); acetyl-CoA carboxylase biotin carboxyl carrier protein: accB (AMRN_0066).
* Acetyl-CoA => alpha-Isopropylmalate. alpha-Isopropylmalate + CoA <=> Acetyl-CoA + 3-Methyl-2-oxobutanoic acid + H2O (R01213, EC 2.3.3.13). Catalysed by 2-isopropylmalate synthase: leuA (AMRN_0594).
* (R)-Lactate => Pyruvate. (R)-Lactate + Acceptor <=> Pyruvate + Reduced acceptor (R00297, EC 1.1.99.6). Catalysed by D-lactate dehydrogenase: AMRN_0077.
* Oxaloacetate <=> Phosphoenolpyruvate. ATP + Oxaloacetate <=> ADP + Phosphoenolpyruvate + CO2 (R00341, EC 4.1.1.49). Catalysed by phosphoenolpyruvate carboxykinase (ATP): pckA (AMRN_1362).
* Phosphoenolpyruvate => Pyruvate. Nucleoside triphosphate + Pyruvate <=> NDP + Phosphoenolpyruvate (R02320, EC 2.7.1.40). Catalysed by pyruvate kinase: pykF.
* Oxaloacetate => Pyruvate. Oxaloacetate + 2 Sodium cation <=> Pyruvate + CO2 + 2 Sodium cation (R12212, EC 7.2.4.2). Catalysed by oxaloacetate decarboxylase (Na+ extruding) subunit gamma: oadG (AMRN_1365); carboxybiotin decarboxylase: oadB (AMRN_1363).
* (S)-Malate <=> Fumarate. (S)-Malate <=> Fumarate + H2O (R01082, EC 4.2.1.2). Catalysed by fumarate hydratase, class I: fumA1 (AMRN_1286), fumA2 (AMRN_2614); fumarate hydratase, class II: fumC (AMRN_1284).
* Fumarate => Succinate. Quinone + Succinate <=> Hydroquinone + Fumarate (R02164, EC 1.3.5.1). Catalysed by succinate dehydrogenase flavoprotein subunit: frdA1 (AMRN_2381), frdA2 (AMRN_2571); succinate dehydrogenase iron-sulfur subunit: frdB1 (AMRN_2382), frdB2 (AMRN_2570); succinate dehydrogenase subunit C: frdC1 (AMRN_2380), frdC2 (AMRN_2572).
* (S)-Malate <=> Oxaloacetate. (S)-Malate + FAD <=> Oxaloacetate + FADH2 (R01257, EC 1.1.5.4). Catalysed by malate dehydrogenase (quinone): mqo (AMRN_0651).
* Acetaldehyde <=> Acetate. Acetaldehyde + NADP+ + H2O <=> Acetate + NADPH + H+ (R00711, EC 1.2.1.-). Catalysed by aldehyde dehydrogenase: aldB (AMRN_2468).
* (R)-S-Lactoylglutathione => (R)-Lactate. (R)-S-Lactoylglutathione + H2O <=> Glutathione + (R)-Lactate (R01736, EC 3.1.2.6). Catalysed by hydroxyacylglutathione hydrolase: AMRN_1298.

Compounds on the reference map, across all species:
Pyruvate; Acetyl-CoA; Acetate; Oxaloacetate; Succinate; Formate; Thiamin diphosphate; Phosphoenolpyruvate; Malonyl-CoA; Acetaldehyde; Fumarate; (S)-Malate; (S)-Lactate; Acetyl phosphate; (R)-Lactate; Acetoacetyl-CoA; (S)-Lactaldehyde; Ethanol; Methylglyoxal; (R)-Lactaldehyde; (R)-2-Hydroxybutane-1,2,4-tricarboxylate; (R)-2-Ethylmalate; alpha-Isopropylmalate; Acetylenedicarboxylate; (R)-S-Lactoylglutathione; 2-Hydroxyethylenedicarboxylate; 2-(alpha-Hydroxyethyl)thiamine diphosphate; Acetyl adenylate; 2-Propylmalate; Enzyme N6-(lipoyl)lysine; Enzyme N6-(dihydrolipoyl)lysine; [Dihydrolipoyllysine-residue acetyltransferase] S-acetyldihydrolipoyllysine

The pathway described above: Pyruvate metabolism - Malaciobacter marinus
KEGG pathway amar00620
Class: Metabolism > Carbohydrate metabolism

Modules complete in this genome:
* Phosphate acetyltransferase-acetate kinase pathway, acetyl-CoA => acetate (M00579)
* Pyruvate oxidation, pyruvate => acetyl-CoA (M00307)

Related pathways:
* Glycolysis / Gluconeogenesis; Citrate cycle (TCA cycle); Fatty acid biosynthesis; Alanine, aspartate and glutamate metabolism; Glycine, serine and threonine metabolism; Valine, leucine and isoleucine biosynthesis; Lysine biosynthesis; Glyoxylate and dicarboxylate metabolism; Propanoate metabolism; Butanoate metabolism; Nicotinate and nicotinamide metabolism
